# Propanoate metabolism - Ramlibacter tataouinensis
KEGG pathway rta00640
Organism: Ramlibacter tataouinensis (Prokaryotes > Bacteria > Betaproteobacteria > Ramlibacter)
Derived from the reference map by orthology, which does not show that the pathway is active here.
Class: Metabolism > Carbohydrate metabolism

## Propanoyl-CoA metabolism, propanoyl-CoA => succinyl-CoA (module M00741, partly present)
(1) Propanoyl-CoA => (S)-Methylmalonyl-CoA. ATP + Propanoyl-CoA + HCO3- <=> ADP + Orthophosphate + (S)-Methylmalonyl-CoA (R01859, EC 6.4.1.3). Catalysed by propionyl-CoA carboxylase alpha subunit: accA (Rta_18270); propionyl-CoA carboxylase beta subunit: Rta_18250.
(2) (S)-Methylmalonyl-CoA <=> (R)-Methylmalonyl-CoA. Reaction R02765. No gene is listed for this step.
(3) (R)-Methylmalonyl-CoA <=> Succinyl-CoA (R00833, EC 5.4.99.2). Catalysed by methylmalonyl-CoA mutase: Rta_18230.

## Further reactions
Propanoyl-CoA <=> Propenoyl-CoA. Electron-transferring flavoprotein + Propanoyl-CoA <=> Reduced electron-transferring flavoprotein + Propenoyl-CoA (R04432, EC 1.3.8.1). Catalysed by butyryl-CoA dehydrogenase: Rta_05720.
Propenoyl-CoA <=> 3-Hydroxypropionyl-CoA. 3-Hydroxypropionyl-CoA <=> Propenoyl-CoA + H2O (R03045, EC 4.2.1.17). Catalysed by enoyl-CoA hydratase: Rta_34370.
3-Oxopropanoate => Acetyl-CoA. 3-Oxopropanoate + CoA + NAD+ <=> Acetyl-CoA + CO2 + NADH + H+ (R00705, EC 1.2.1.18, 1.2.1.27). Catalysed by malonate-semialdehyde dehydrogenase (acetylating) / methylmalonate-semialdehyde dehydrogenase: Rta_02980.
3-Oxopropanoate => Acetyl-CoA. 3-Oxopropanoate + CoA + NADP+ <=> Acetyl-CoA + CO2 + NADPH + H+ (R00706, EC 1.2.1.18). Catalysed by malonate-semialdehyde dehydrogenase (acetylating) / methylmalonate-semialdehyde dehydrogenase: Rta_02980.
2-Methyl-trans-aconitate <=> (Z)-But-2-ene-1,2,3-tricarboxylate (R11264, EC 5.3.3.-). Catalysed by 2-methylaconitate isomerase: Rta_12490.
(Z)-But-2-ene-1,2,3-tricarboxylate <=> (2S,3R)-3-Hydroxybutane-1,2,3-tricarboxylate. (2S,3R)-3-Hydroxybutane-1,2,3-tricarboxylate <=> (Z)-But-2-ene-1,2,3-tricarboxylate + H2O (R04425, EC 4.2.1.99). Catalysed by aconitate hydratase 2 / 2-methylisocitrate dehydratase: acnB (Rta_28030); aconitate hydratase A / 2-methylisocitrate dehydratase: acnA (Rta_27960).
(2S,3R)-3-Hydroxybutane-1,2,3-tricarboxylate <=> Succinate. (2S,3R)-3-Hydroxybutane-1,2,3-tricarboxylate <=> Pyruvate + Succinate (R00409, EC 4.1.3.30). Catalysed by isocitrate/methylisocitrate lyase: aceA (Rta_23660).
Propanoyl-CoA <=> Propionyladenylate. Propionyladenylate + CoA <=> AMP + Propanoyl-CoA (R00926, EC 6.2.1.1, 6.2.1.17). Catalysed by acetyl-CoA synthetase: Rta_10430, acsA (Rta_15940); propionyl-CoA synthetase: prpE (Rta_18780).
Propionyladenylate <=> Propanoate. ATP + Propanoate <=> Diphosphate + Propionyladenylate (R01354, EC 6.2.1.1, 6.2.1.17). Catalysed by acetyl-CoA synthetase: Rta_10430, acsA; propionyl-CoA synthetase: prpE.
Thiamin diphosphate + 2-Oxobutanoate => 2-(alpha-Hydroxypropyl)thiamine diphosphate. 2-Oxobutanoate + Thiamin diphosphate <=> 2-(alpha-Hydroxypropyl)thiamine diphosphate + CO2 (R10996, EC 1.2.4.4). Catalysed by 2-oxoisovalerate dehydrogenase E1 component subunit alpha: bkdA1 (Rta_10480); 2-oxoisovalerate dehydrogenase E1 component subunit beta: bkdA2 (Rta_10490).
2-(alpha-Hydroxypropyl)thiamine diphosphate + Enzyme N6-(lipoyl)lysine <=> Enzyme N6-(S-propyldihydrolipoyl)lysine + Thiamin diphosphate (R10997, EC 1.2.4.4). Catalysed by 2-oxoisovalerate dehydrogenase E1 component subunit alpha: bkdA1; 2-oxoisovalerate dehydrogenase E1 component subunit beta: bkdA2.
Enzyme N6-(S-propyldihydrolipoyl)lysine => Enzyme N6-(dihydrolipoyl)lysine + Propanoyl-CoA. Propanoyl-CoA + Enzyme N6-(dihydrolipoyl)lysine <=> CoA + Enzyme N6-(S-propyldihydrolipoyl)lysine (R10998, EC 2.3.1.168). Catalysed by 2-oxoisovalerate dehydrogenase E2 component (dihydrolipoyl transacylase): bkdB (Rta_10500).
Enzyme N6-(dihydrolipoyl)lysine => Enzyme N6-(lipoyl)lysine. Enzyme N6-(dihydrolipoyl)lysine + NAD+ <=> Enzyme N6-(lipoyl)lysine + NADH + H+ (R07618, EC 1.8.1.4). Catalysed by dihydrolipoyl dehydrogenase: lpd (Rta_10510), Rta_18700, Rta_18810.
Propenoyl-CoA => Propanoyl-CoA. Propanoyl-CoA + NADP+ <=> Propenoyl-CoA + NADPH + H+ (R00919, EC 1.3.1.-). Catalysed by acrylyl-CoA reductase (NADPH): Rta_23880.
3-Oxopropanoate <=> beta-Alanine. L-Alanine + 3-Oxopropanoate <=> Pyruvate + beta-Alanine (R00907, EC 2.6.1.18). Catalysed by beta-alanine--pyruvate transaminase: Rta_36600.
Acetyl-CoA => Malonyl-CoA. ATP + Acetyl-CoA + HCO3- <=> ADP + Orthophosphate + Malonyl-CoA (R00742, EC 6.4.1.2). Catalysed by acetyl-CoA carboxylase, biotin carboxylase subunit: accC (Rta_09990); acetyl-CoA carboxylase carboxyl transferase subunit alpha: accA (Rta_15420); acetyl-CoA carboxylase carboxyl transferase subunit beta: accD (Rta_28240); acetyl-CoA carboxylase biotin carboxyl carrier protein: accB (Rta_09980).
Malonyl-CoA => Acetyl-CoA. Malonyl-CoA <=> Acetyl-CoA + CO2 (R00233, EC 4.1.1.9). Catalysed by malonyl-CoA decarboxylase: Rta_16180.
(S)-Methylmalonate semialdehyde => Propanoyl-CoA. (S)-Methylmalonate semialdehyde + CoA + NAD+ <=> Propanoyl-CoA + CO2 + NADH + H+ (R00935, EC 1.2.1.27). Catalysed by malonate-semialdehyde dehydrogenase (acetylating) / methylmalonate-semialdehyde dehydrogenase: Rta_02980.
Succinate <=> Succinyl-CoA. ATP + Succinate + CoA <=> ADP + Orthophosphate + Succinyl-CoA (R00405, EC 6.2.1.5). Catalysed by succinyl-CoA synthetase alpha subunit: sucD (Rta_37410); succinyl-CoA synthetase beta subunit: sucC (Rta_37420).
